Protein ubiquitination in Tichodroma muraria

Class: Protein modification. Proteins placed by automatic annotation (unreviewed entries).

Member: small monomeric GTPase (EC 3.6.5.2). Genes: Rab40c (TICMUR_R08454, A0A850Z187)
  GTP + H2O = GDP + phosphate + H(+) [RHEA:19669]
Other members. Genes: Hectd1 (TICMUR_R06983, A0A850YLG1), Rnf43 (TICMUR_R11818, A0A850YQL9), Asb9 (TICMUR_R02749, A0A850YSY1), Dtx4 (TICMUR_R02584, A0A850YUJ8), Uhrf1 (TICMUR_R11081, A0A850YV59), Rad18 (TICMUR_R05140, A0A850YV71), Fbxo32 (TICMUR_R03243, A0A850YX65), Asb8 (TICMUR_R10045, A0A850YXT2), Cish (TICMUR_R08146, A0A850YXV5), Siah2 (TICMUR_R00111, A0A850YY10), Dtx3l_0 (TICMUR_R06604, A0A850YYS0), Fbxo5 (TICMUR_R09292, A0A850YYX4), Wsb1 (TICMUR_R10765, A0A850YZ74), Socs1_0 (TICMUR_R01989, A0A850YZ80), Asb10 (TICMUR_R04842, A0A850YZM9), Asb12 (TICMUR_R07633, A0A850YZQ9), Dtx2 (TICMUR_R07400, A0A850YZU2), Kctd21 (TICMUR_R07006, A0A850YZX1), Wsb2 (TICMUR_R07525, A0A850Z095), Znrf3 (TICMUR_R10300, A0A850Z0G7), Tulp4 (TICMUR_R05834, A0A850Z0N9), Fbxo31 (TICMUR_R07560, A0A850Z126), Dtx1 (TICMUR_R07526, A0A850Z137), Mib2 (TICMUR_R06497, A0A850Z162), Fbxo25 (TICMUR_R04319, A0A850Z1I2), Rnf138 (TICMUR_R11670, A0A850Z2L1), Klhl36 (TICMUR_R01168, A0A850Z324), Asb3 (TICMUR_R10009, A0A850Z3J3), Cbll1 (TICMUR_R10507, A0A850Z4D4), Anapc5 (TICMUR_R08725, A0A850Z594), Siah3 (TICMUR_R13001, A0A850Z5Z1), Spop (TICMUR_R02732, A0A850Z676), Ube4b (TICMUR_R07564, A0A850Z6G1), Asb2 (TICMUR_R05528, A0A850Z6J7), Klhl21 (TICMUR_R11461, A0A850Z6K3), Klhl25 (TICMUR_R05298, A0A850Z6S4), Rnf146 (TICMUR_R02133, A0A850Z6T3), Crbn (TICMUR_R01895, A0A850Z8L8), Rnf182_0 (TICMUR_R06150, A0A850Z8Q2), Socs4 (TICMUR_R11142, A0A850Z913), Spsb1_1 (TICMUR_R04902, A0A850Z9J6), Asb14 (TICMUR_R03010, A0A850Z9T9), Chfr (TICMUR_R08208, A0A850ZAB1), Cbl (TICMUR_R10945, A0A850ZAS6), Asb4 (TICMUR_R09338, A0A850ZCW1), Itch (TICMUR_R09908, A0A850ZDA9), Ubac1 (TICMUR_R07749, A0A850ZDC4), Rnf152 (TICMUR_R08055, A0A850ZDZ1), Anapc2 (TICMUR_R07334, A0A850ZE33), Asb1 (TICMUR_R06617, A0A850ZEM1), Fbxo45 (TICMUR_R09479, A0A850ZER4), Asb6 (TICMUR_R10933, A0A850ZEV1), Socs3 (TICMUR_R01295, A0A850ZFK8), Dtx3l_1 (TICMUR_R08414, A0A850ZFS1), Rnf114 (TICMUR_R09997, A0A850ZFV6), Ltn1 (TICMUR_R06975, A0A850ZGF6), Siah1 (TICMUR_R08052, A0A850ZHI4), Neurl2 (TICMUR_R01301, A0A850ZI54), Klhl22 (TICMUR_R00328, A0A850ZIC2), Klhl3 (TICMUR_R10139, A0A850ZID9), Rnf182_1 (TICMUR_R10316, A0A850ZIT1), Anapc16 (TICMUR_R04173, A0A850ZJU9), Ube4a (TICMUR_R01338, A0A850ZLU9), March4 (TICMUR_R00842, A0A850ZLX0), Tiparp (TICMUR_R08654, A0A850ZP14), Spsb3 (TICMUR_R10561, A0A850ZPG1), Klhl17 (TICMUR_R02763, A0A850ZQ72), Socs5 (TICMUR_R10176, A0A850ZQP3), Rnf20 (TICMUR_R09162, A0A850ZRQ2), Rnf2 (TICMUR_R08826, A0A850ZS05), Prpf19 (TICMUR_R09532, A0A850ZSD4), Rnf166 (TICMUR_R07549, A0A850ZSV1), Cul4b (TICMUR_R07608, A0A851A061), Nedd4l (TICMUR_R08937, A0A851A1T8)
